Organism: Streptomyces ferrugineus. Proteins placed by automatic annotation (unreviewed entries).

Sub-pathway: spermidine from putrescine
Step 1 of 1: spermidine synthase (EC 2.5.1.16). Genes: speE (IM697_43690, A0A7M2SKJ5), speE (IM697_21495, A0A7M2SYU6)
  S-adenosyl 3-(methylsulfanyl)propylamine + putrescine = S-methyl-5'-thioadenosine + spermidine + H(+) [RHEA:12721]

Pathway: spermidine biosynthesis (amine and polyamine biosynthesis) in Streptomyces ferrugineus.
